# Chromatin organisation > post-translational histone modification > histone lysine methylation > COMPASS histone trimethylation complex > component WDR5

Organism: Eucalyptus grandis
Source: MapMan bin assignment (PLAZA 5.0)

Genes assigned to this bin (2):
- LOC104426663 (COMPASS-like H3K4 histone methylase component WDR5B)
- LOC104414084 (COMPASS-like H3K4 histone methylase component WDR5A)

Identifier: 12.3.3.1.3
Parent bin: Chromatin organisation > post-translational histone modification > histone lysine methylation > COMPASS histone trimethylation complex
